Biotin biosynthesis in Dothidotthia symphoricarpi CBS 119687

Class: Cofactor biosynthesis. Proteins placed by automatic annotation (unreviewed entries).

Other members. Genes: P153DRAFT_357136 (A0A6A6AF63)
